Organism: Hyphobacterium CCMP332, genome GCF_014323565.1 (Alphaproteobacteria); 4 of 12 orthologous groups of one pathway present.

- MenH, 2-succinyl-6-hydroxy-2,4-cyclohexadiene-1-carboxylate synthase (COG0596; EC 4.2.99.20): HXX25_RS02495 (WP_187166952.1, 322 aa), HXX25_RS03455 (WP_187167125.1, 338 aa), HXX25_RS04670 (WP_187167347.1, 298 aa), HXX25_RS09515 (WP_187165690.1, 284 aa), HXX25_RS10060 (WP_187165790.1, 286 aa), HXX25_RS10070 (WP_187165792.1, 314 aa), HXX25_RS10530 (WP_187165874.1, 258 aa), HXX25_RS10670 (WP_187165899.1, 318 aa), HXX25_RS13240 (WP_187166361.1, 312 aa), HXX25_RS13270 (WP_187166367.1, 303 aa)
  5-enolpyruvoyl-6-hydroxy-2-succinyl-cyclohex-3-ene-1-carboxylate = (1R,6R)-6-hydroxy-2-succinyl-cyclohexa-2,4-diene-1-carboxylate + pyruvate
- MenE/FadK, O-succinylbenzoic acid-CoA ligase (COG0318; EC 6.2.1.26): HXX25_RS02060 (WP_187166876.1, 569 aa), HXX25_RS04695 (WP_187167352.1, 587 aa), HXX25_RS05365 (WP_187167473.1, 550 aa), HXX25_RS10085 (WP_187165795.1, 517 aa)
  2-succinylbenzoate + ATP + CoA = 2-succinylbenzoyl-CoA + AMP + diphosphate
- FadM, 1,4-dihydroxy-2-naphthoyl-CoA hydrolase (COG0824; EC 3.1.2.28): HXX25_RS00350 (WP_187166447.1, 152 aa), HXX25_RS01485 (WP_187166775.1, 138 aa), HXX25_RS03135 (WP_233346851.1, 167 aa), HXX25_RS08480 (WP_187165502.1, 305 aa), HXX25_RS12690 (WP_187166265.1, 142 aa), HXX25_RS12790 (WP_187166282.1, 148 aa)
  1,4-dihydroxy-2-naphthoyl-CoA + H2O = 1,4-dihydroxy-2-naphthoate + CoA + H(+)
- MtnN, Futalosine hydrolase (COG0775; EC 3.2.2.26): HXX25_RS09160 (WP_187165621.1, 487 aa)
  futalosine + H2O = dehypoxanthine futalosine + hypoxanthine
Not found in this genome: MenF (COG1169), MenD (COG1165), MenC (COG1441), MenB (COG0447), MenA (COG1575), MqnA (COG1427), Add (COG1816), MqnD (COG2107)

Pathway or system: Menaquinone biosynthesis.
